D-ribose degradation in Rhodopirellula islandica

Class: Carbohydrate metabolism. Proteins placed by automatic annotation (unreviewed entries).

Sub-pathway: D-ribose 5-phosphate from beta-D-ribopyranose
Step 2 of 2: ribokinase (EC 2.7.1.15). Genes: rbsK (RISK_000852, A0A0J1BKI6)
  D-ribose + ATP = D-ribose 5-phosphate + ADP + H(+) [RHEA:13697]
